Arginine biosynthesis in Nicoliella spurrieriana SGEP1 A5

Genome GCF_023380205.1 (Bacilli); 11 of 12 orthologous groups present.

- ArgJ, Glutamate N-acetyltransferase (ornithine transacetylase) (COG1364; EC 2.3.1.1;EC 2.3.1.35): MOO44_RS03830 (WP_260117099.1, 395 aa)
  L-glutamate + acetyl-CoA = N-acetyl-L-glutamate + CoA + H(+); N(2)-acetyl-L-ornithine + L-glutamate = N-acetyl-L-glutamate + L-ornithine
- ArgB, N-acetylglutamate kinase (COG0548; EC 2.7.2.8): MOO44_RS03825 (WP_260117098.1, 241 aa)
  N-acetyl-L-glutamate + ATP = N-acetyl-L-glutamyl 5-phosphate + ADP
- ArgC, N-acetyl-gamma-glutamylphosphate reductase (COG0002; EC 1.2.1.38): MOO44_RS03835 (WP_260117100.1, 342 aa)
  N-acetyl-L-glutamate 5-semialdehyde + phosphate + NADP(+) = N-acetyl-L-glutamyl 5-phosphate + NADPH + H(+)
- ArgD, Acetylornithine aminotransferase (COG0160; EC 2.6.1.11): MOO44_RS01555 (WP_260115842.1, 464 aa), MOO44_RS04015 (WP_260117134.1, 447 aa)
  N(2)-acetyl-L-ornithine + 2-oxoglutarate = N-acetyl-L-glutamate 5-semialdehyde + L-glutamate
- ArgD, Acetylornithine aminotransferase (COG4992; EC 2.6.1.11;EC 2.6.1.17): MOO44_RS03820 (WP_260117097.1, 376 aa)
  N(2)-acetyl-L-ornithine + 2-oxoglutarate = N-acetyl-L-glutamate 5-semialdehyde + L-glutamate; N-succinyl-(2S,6S)-2,6-diaminopimelate + 2-oxoglutarate = (S)-2-succinylamino-6-oxoheptanedioate + L-glutamate
- ArgE, Acetylornithine deacetylase (COG0624; EC 3.5.1.16): MOO44_RS00125 (WP_260115892.1, 414 aa), MOO44_RS00380 (WP_260115941.1, 450 aa), MOO44_RS01715 (WP_260116721.1, 404 aa), MOO44_RS04860 (WP_260116062.1, 422 aa), MOO44_RS07715 (WP_260116556.1, 468 aa)
  N(2)-acetyl-L-ornithine + H2O = L-ornithine + acetate
- CarA, Carbamoylphosphate synthase small subunit (COG0505; EC 6.3.5.5): MOO44_RS06860 (WP_260116402.1, 357 aa), MOO44_RS07240 (WP_260116467.1, 361 aa)
  hydrogencarbonate + L-glutamine + 2 ATP + H2O = carbamoyl phosphate + L-glutamate + 2 ADP + phosphate + 2 H(+)
- CarB, Carbamoylphosphate synthase large subunit (COG0458; EC 6.3.5.5): MOO44_RS06855 (WP_260116401.1, 832 aa), MOO44_RS07235 (WP_260116466.1, 1057 aa)
  hydrogencarbonate + L-glutamine + 2 ATP + H2O = carbamoyl phosphate + L-glutamate + 2 ADP + phosphate + 2 H(+)
- ArgF, Ornithine carbamoyltransferase (COG0078; EC 2.1.3.3): MOO44_RS03840 (WP_260117101.1, 345 aa)
  carbamoyl phosphate + L-ornithine = L-citrulline + phosphate + H(+)
- ArgG, Argininosuccinate synthase (COG0137; EC 6.3.4.5): MOO44_RS04965 (WP_279306809.1, 428 aa)
  L-citrulline + L-aspartate + ATP = 2-(N(omega)-L-arginino)succinate + AMP + diphosphate + H(+)
- ArgH, Argininosuccinate lyase (COG0165; EC 4.3.2.1): MOO44_RS04970 (WP_260116081.1, 460 aa)
  2-(N(omega)-L-arginino)succinate = fumarate + L-arginine
Not found in this genome: ArgA (COG1246)
